Lipid IV(A) biosynthesis in Vibrio aquimaris

Class: Glycolipid biosynthesis. Proteins placed by automatic annotation (unreviewed entries).

Sub-pathway: lipid IV(A) from (3R)-3-hydroxytetradecanoyl-[acyl-carrier-protein] and UDP-N-acetyl-alpha-D-glucosamine
Step 1 of 6: acyl-[acyl-carrier-protein]--UDP-N-acetylglucosamine O-acyltransferase (EC 2.3.1.129). Genes: lpxA (FIV01_11180, A0A5P9CL78)
  a (3R)-hydroxyacyl-[ACP] + UDP-N-acetyl-alpha-D-glucosamine = a UDP-3-O-[(3R)-3-hydroxyacyl]-N-acetyl-alpha-D-glucosamine + holo-[ACP] [RHEA:67812]
Step 2 of 6: UDP-3-O-acyl-N-acetylglucosamine deacetylase (EC 3.5.1.108). Genes: lpxC (FIV01_11755, A0A5P9CLL4)
  a UDP-3-O-[(3R)-3-hydroxyacyl]-N-acetyl-alpha-D-glucosamine + H2O = a UDP-3-O-[(3R)-3-hydroxyacyl]-alpha-D-glucosamine + acetate [RHEA:67816]
Step 4 of 6: UDP-2,3-diacylglucosamine diphosphatase (EC 3.6.1.54). Genes: lpxH (FIV01_05330, A0A5P9CIW4)
  UDP-2-N,3-O-bis[(3R)-3-hydroxytetradecanoyl]-alpha-D-glucosamine + H2O = 2-N,3-O-bis[(3R)-3-hydroxytetradecanoyl]-alpha-D-glucosaminyl 1-phosphate + UMP + 2 H(+) [RHEA:25213]
Step 6 of 6: tetraacyldisaccharide 4'-kinase (EC 2.7.1.130). Genes: lpxK (FIV01_09145, A0A5P9CKQ7)
  a lipid A disaccharide + ATP = a lipid IVA + ADP + H(+) [RHEA:67840]
